Organism: Homo sapiens
Category: Drug Action

Description:
Pirenzepine is a drug that targets antimuscarinic agents in order to treat ulcers, this is done through inhibiting gastic secretions in order to allow the ulver to heal. Pirenzepine belongs to antispasmodics and anticholinergics group, that are used to relieve cramping or spasming of the gastrointestinal tract. It can be used along with antacids to treat peptic ulcers, it can also be used to prevent nausea, vomiting and motion sickness. Pirenzepine acts on muscarinic acetylcholine receptor M1 antagonizing it and eliciting inhibition of adenylate cyclase, breakdown of phosphoinositides and modulation of potassium channels.

Proteins:
Gastrin (GAST, P01350); Gastrin/cholecystokinin type B receptor (CCKBR, P32239); Histamine H2 receptor (HRH2, P25021); Somatostatin receptor type 2 (SSTR2, P30874); Muscarinic acetylcholine receptor M1 (CHRM1, P11229); Chloride anion exchanger (SLC26A3, P40879); Carbonic anhydrase 1 (CA1, P00915); Somatostatin (SST, P61278)

Genes in the diagram:
ATP4A, KCNE2

Compounds and other labels in the diagram:
Acetylcholine ; Activation; Carbon dioxide; Chloride ion; Histamine; Hydrogen; Hydrogen carbonate; Hydrogen Ion; Pirenzepine; Potassium; Protein; Somatostatin; Water

Reactions among these elements:
1. Water + Carbon dioxide => Hydrogen carbonate + Hydrogen Ion; catalyst: Carbonic anhydrase 1 (CA1)

References:
PMID 3928324, PMID 6753117, PMID 11524734, PMID 21394828, PMID 7683425, PMID 8222757, PMID 1280419, PMID 7681836, PMID 3443095, PMID 3272174, PMID 15014171, PMID 1714721, PMID 7755641, PMID 10371214, PMID 1656976, PMID 15057823

Pathway: Pirenzepine M1 Ulcer Treatment Action Pathway (SMP0124706, PW126191)